7-cyano-7-deazaguanine biosynthesis in Marinobacter nauticus

Class: Purine metabolism. Proteins placed by automatic annotation (unreviewed entries).

Member: 6-carboxytetrahydropterin synthase (EC 4.1.2.50). Genes: BEE62_11260 (A0A1M2UZ40), BEE62_12240 (A0A1M2UZL9)
  7,8-dihydroneopterin 3'-triphosphate + H2O = 6-carboxy-5,6,7,8-tetrahydropterin + triphosphate + acetaldehyde + 2 H(+) [RHEA:27966]
Member: 7-carboxy-7-deazaguanine synthase (EC 4.3.99.3). Genes: queE (BEE62_00185, A0A1M2UTG7)
  6-carboxy-5,6,7,8-tetrahydropterin + H(+) = 7-carboxy-7-carbaguanine + NH4(+) [RHEA:27974]
Member: 7-cyano-7-deazaguanine synthase (EC 6.3.4.20). Genes: queC (BEE62_00190, A0A1M2UTH5)
  7-carboxy-7-carbaguanine + NH4(+) + 2 ATP = 7-cyano-7-carbaguanine + 2 AMP + 2 diphosphate + 2 H(+) [RHEA:27982]
